Phytohormone action > brassinosteroid > biosynthesis > steroid 5-alpha-reductase (DET2)
Brachypodium distachyon, MapMan bin assignment (PLAZA 5.0)

Identifier: 11.3.1.3
Parent bin: Phytohormone action > brassinosteroid > biosynthesis

Genes assigned to this bin (1):
- LOC100827766 (steroid 5-alpha-reductase DET2)
